MapMan bin: Protein biosynthesis > organelle machinery > plastidial ribosome > large ribosomal subunit proteome > component psRPL32
Species: Solanum tuberosum
Database: MapMan bin assignment (PLAZA 5.0)
Identifier: 17.7.2.1.27
Parent bin: Protein biosynthesis > organelle machinery > plastidial ribosome > large ribosomal subunit proteome

Genes assigned to this bin (1):
- PGSC0003DMG400000878
